Nucleotide excision repair - Spiroplasma clarkii
KEGG pathway scla03420
Organism: Spiroplasma clarkii (Prokaryotes > Bacteria > Mycoplasmatota > Spiroplasma)
Projected from a reference pathway through KEGG orthologs, so not all of it need apply to this organism.
Class: Genetic Information Processing > Replication and repair

[Genes]
- pcrA (SCLARK_001820): ATP-dependent DNA helicase [K03657; EC 5.6.2.4]
- ligA (SCLARK_001788): NAD-dependent DNA ligase [K01972; EC 6.5.1.2]
